A KEGG organism pathway
Organism: Enterocloster bolteae (Prokaryotes > Bacteria > Clostridia > Enterocloster)
Derived from the reference map by orthology, which does not show that the pathway is active here.

[Reactions]
- D-Glucose 1-phosphate => dTDP-glucose. dTTP + D-Glucose 1-phosphate <=> Diphosphate + dTDP-glucose (R02328, EC 2.7.7.24). Catalysed by glucose-1-phosphate thymidylyltransferase: rfbA (CGC65_03405).
- dTDP-glucose => dTDP-4-oxo-6-deoxy-D-glucose. dTDP-glucose <=> dTDP-4-oxo-6-deoxy-D-glucose + H2O (R06513, EC 4.2.1.46). Catalysed by dTDP-glucose 4,6-dehydratase: rfbB (CGC65_03410).

This pathway is Acarbose and validamycin biosynthesis - Enterocloster bolteae.
KEGG pathway cbol00525
Class: Metabolism > Biosynthesis of other secondary metabolites
